Urate degradation in Vombatus ursinus

Class: Purine metabolism. Proteins placed by automatic annotation (unreviewed entries).

Sub-pathway: (S)-allantoin from urate
Step 1 of 3: factor independent urate hydroxylase (EC 1.7.3.3). Genes: LOC114051539 (A0A4X2KMC1)
  urate + O2 + H2O = 5-hydroxyisourate + H2O2 [RHEA:21368]
Step 3 of 3: 2-oxo-4-hydroxy-4-carboxy-5-ureidoimidazoline decarboxylase (EC 4.1.1.97). Genes: URAD (A0A4X2LNJ4)
  5-hydroxy-2-oxo-4-ureido-2,5-dihydro-1H-imidazole-5-carboxylate + H(+) = (S)-allantoin + CO2 [RHEA:26301]
